# WWOX
Organism: Homo sapiens
Modification: phosphorylation
Evidence: text mining, prediction, high-throughput screens or automatic expansion of pathway diagrams; not curated as such by hand; the effect may be indirect
Protein name: WW domain-containing oxidoreductase

Proteins and sites reported downstream:
- MAPT: Ser515 [REACH; PMID 15126504]; Thr529 [REACH; PMID 15126504]; Thr548 [REACH; PMID 15126504]
- WWOX: Tyr33 [REACH; PMID 19918364]